Organism: Bifidobacterium apousia. Proteins placed by automatic annotation (unreviewed entries).

Sub-pathway: D-glyceraldehyde 3-phosphate and acetaldehyde from 2-deoxy-alpha-D-ribose 1-phosphate
Step 2 of 2: deoxyribose-phosphate aldolase (EC 4.1.2.4). Genes: deoC (FPK30_05525, A0A556R2N0)
  2-deoxy-D-ribose 5-phosphate = D-glyceraldehyde 3-phosphate + acetaldehyde [RHEA:12821]

Pathway: 2-deoxy-D-ribose 1-phosphate degradation (carbohydrate degradation) in Bifidobacterium apousia.
